Arginine and proline metabolism in Emericella nidulans (strain FGSC A4 / ATCC 38163 / CBS 112.46 / NRRL 194 / M139)
Subsystem of Path2Models BMID000000141085, a genome-scale metabolic model of Emericella nidulans (strain FGSC A4 / ATCC 38163 / CBS 112.46 / NRRL 194 / M139). It holds 46 reactions and 43 genes.
The model assigns no subsystems; reactions are grouped by the KEGG pathway of their KEGG reaction, so a group may be only a fragment of its pathway. Arrows are two-way because the pipeline did not curate directions.

1. 2-(Nomega-L-arginino)succinate arginine-lyase (fumarate-forming) (MNXR782_i), EC 4.3.2.1
   L-argininium(1+) + fumarate(2-) <-> (N(omega)-L-arginino)succinate(1-)  (intracellular)
   Genes: AN2914_2

2. L-Citrulline:L-aspartate ligase (AMP-forming) (MNXR783_i), EC 6.3.4.5
   H(+) + diphosphate(3-) + AMP + (N(omega)-L-arginino)succinate(1-) <-> L-citrulline zwitterion + ATP + L-aspartate(1-)  (intracellular)
   Genes: AN1883_2

3. Carbamoyl-phosphate:L-ornithine carbamoyltransferase (MNXR3940_i), EC 2.1.3.3
   H(+) + L-citrulline zwitterion + phosphate <-> L-ornithinium(1+) + carbamoyl phosphate(2-)  (intracellular)
   Genes: AN4409_2

4. L-Arginine amidinohydrolase (MNXR780_i), EC 3.5.3.1
   H2O + L-argininium(1+) <-> L-ornithinium(1+) + urea  (intracellular)
   Genes: AN2901_2 or AN3965_2

5. N2-Acetyl-L-ornithine amidohydrolase (MNXR437_i), EC 3.5.1.14, 3.5.1.16
   H2O + N(2)-acetyl-L-ornithine zwitterion <-> L-ornithinium(1+) + acetate  (intracellular)
   Genes: AN5749_2 or AN7722_2

6. N2-Acetyl-L-ornithine:L-glutamate N-acetyltransferase (MNXR33559_i), EC 2.3.1.35
   L-ornithinium(1+) + N-acetyl-L-glutamate(2-) <-> N(2)-acetyl-L-ornithine zwitterion + L-glutamate  (intracellular)
   Genes: AN7722_2 or AN5749_2

7. N2-Acetyl-L-ornithine:2-oxoglutarate aminotransferase (MNXR30610_i), EC 2.6.1.11
   2-oxoglutarate + N(2)-acetyl-L-ornithine zwitterion <-> 2-acetamido-5-oxopentanoate + L-glutamate  (intracellular)
   Genes: AN1150_2

8. N-acetyl-L-glutamate-5-semialdehyde:NADP+ 5-oxidoreductase (phosphrylating) (MNXR571_i), EC 1.2.1.38
   H(+) + N-acetyl-L-gamma-glutamyl phosphate(3-) + NADPH <-> 2-acetamido-5-oxopentanoate + NADP(+) + phosphate  (intracellular)
   Genes: AN8770_2

9. L-Glutamate:NADP+ oxidoreductase (deaminating) (MNXR33333_i), EC 1.4.1.13, 1.4.1.2, 1.4.1.3, 1.4.1.4
   H2O + NADP(+) + L-glutamate <-> H(+) + NH4(+) + 2-oxoglutarate + NADPH  (intracellular)
   Genes: AN4376_2 or AN5134_2 or AN7451_2 or AN8709_2

10. L-glutamate:NAD+ oxidoreductase (deaminating) (MNXR32818_i), EC 1.4.1.2, 1.4.1.3, 1.4.1.4
   H2O + NAD(+) + L-glutamate <-> H(+) + NADH(2-) + NH4(+) + 2-oxoglutarate  (intracellular)
   Genes: AN7451_2 or AN4376_2 or AN5134_2 or AN8709_2

11. L-Ornithine:2-oxo-acid aminotransferase (MNXR32762_i), EC 2.6.1.13
   L-ornithinium(1+) + 2-oxoglutarate <-> L-glutamic 5-semialdehyde zwitterion + L-glutamate  (intracellular)
   Genes: AN1810_2

12. L-Glutamate 5-semialdehyde:NAD+ oxidoreductase (MNXR32297_i), EC 1.5.1.12
   H2O + L-glutamic 5-semialdehyde zwitterion + NAD(+) <-> 2 H(+) + NADH(2-) + L-glutamate  (intracellular)
   Genes: AN1733_2 or AN6022_2

13. L-Glutamate:ammonia ligase (ADP-forming) (MNXR32767_i), EC 6.3.1.2
   H(+) + L-glutamine zwitterion + ADP + phosphate <-> NH4(+) + ATP + L-glutamate  (intracellular)
   Genes: AN4159_2 or AN6654_2

14. (S)-1-pyrroline-5-carboxylate:NAD+ oxidoreductase (MNXR32068_i), EC 1.5.1.-, 1.5.1.12
   2 H2O + (S)-1-pyrroline-5-carboxylate + NAD(+) <-> H(+) + NADH(2-) + L-glutamate  (intracellular)
   Genes: AN1733_2 or AN6022_2

15. (S)-1-pyrroline-5-carboxylate:NADP+ oxidoreductase (MNXR32829_i), EC 1.5.1.12
   2 H2O + (S)-1-pyrroline-5-carboxylate + NADP(+) <-> H(+) + NADPH + L-glutamate  (intracellular)
   Genes: AN1733_2 or AN6022_2

16. acetyl-CoA:L-glutamate N-acetyltransferase (MNXR30582_i), EC 2.1.4.1, 2.3.1.1
   H(+) + CoA + N-acetyl-L-glutamate(2-) <-> acetyl-CoA(4-) + L-glutamate  (intracellular)
   Genes: AN5867_2 or AN7722_2

17. L-erythro-4-hydroxyglutamate:2-oxoglutarate aminotransferase (MNXR59766_i), EC 2.6.1.1, 2.6.1.23
   2-oxoglutarate + 4-hydroxy-L-glutamate(1-) <-> L-glutamate + D-4-hydroxy-2-oxoglutarate  (intracellular)
   Genes: AN1993_2 or AN6048_2 or AN8709_2

18. D-Aspartate:2-oxoglutarate aminotransferase (MNXR59767_i), EC 2.6.1.21
   4-hydroxy-L-glutamate(1-) + oxaloacetate <-> D-4-hydroxy-2-oxoglutarate + D-aspartate(1-)  (intracellular)
   Genes: AN1993_2 or AN6048_2 or AN8709_2

19. ATP:L-glutamate 5-phosphotransferase (MNXR32778_i), EC 2.7.2.11
   ATP + L-glutamate <-> L-gamma-glutamyl phosphate(2-) + ADP  (intracellular)
   Genes: AN5817_2

20. L-glutamate-5-semialdehyde:NADP+ 5-oxidoreductase (phosphorylating) (MNXR2454_i), EC 1.2.1.41
   H(+) + L-gamma-glutamyl phosphate(2-) + NADPH <-> L-glutamic 5-semialdehyde zwitterion + NADP(+) + phosphate  (intracellular)
   Genes: AN5799_2

21. L-Proline:NADP+ 5-oxidoreductase (MNXR55820_i), EC 1.5.1.2
   2 H(+) + (S)-1-pyrroline-5-carboxylate + NADPH <-> L-proline + NADP(+)  (intracellular)
   Genes: AN4355_2 or AN6025_2 or AN7387_2 or AN9279_2

22. trans-4-Hydroxy-L-proline:NADP+ 5-oxidoreductase (MNXR3012_i), EC 1.5.1.12, 1.5.1.2
   H(+) + H(+) + NADPH + 1-pyrroline-3-hydroxy-5-carboxylate <-> NADP(+) + trans-4-hydroxy-L-proline zwitterion  (intracellular)
   Genes: AN4355_2 or AN6025_2 or AN7387_2 or AN9279_2

23. L-Proline,2-oxoglutarate:oxygen oxidoreductase (4-hydroxylating) (MNXR4440_i), EC 1.14.11.-, 1.14.11.2, 1.14.11.29
   CO(2) + succinate(2-) + trans-4-hydroxy-L-proline zwitterion <-> L-proline + 2-oxoglutarate + dioxygen  (intracellular)
   Genes: AN2851_2

24. D-Proline:oxygen oxidoreductase (MNXR1789_i), EC 1.4.3.3
   H(+) + hydrogen peroxide + 1-pyrroline-2-carboxylate <-> dioxygen + D-proline zwitterion  (intracellular)
   Genes: AN0174_2

25. N-Acetylputrescine:oxygen oxidoreductase(deaminating)(flavin-containing) (MNXR55048_i), EC 1.4.3.4
   H(+) + NH4(+) + 4-acetamidobutanal + hydrogen peroxide <-> H(+) + N-acetylputrescinium + H2O + dioxygen  (intracellular)
   Genes: AN3291_2

26. cis-4-Hydroxy-D-proline:oxygen oxidoreductase (deaminating) (MNXR5468_i), EC 1.4.3.3
   H(+) + 4-hydroxy-1-pyrroline-2-carboxylate + hydrogen peroxide <-> cis-4-hydroxy-D-proline zwitterion + dioxygen  (intracellular)
   Genes: AN0174_2

27. L-Proline:NAD+ 5-oxidoreductase (MNXR4062_i), EC 1.5.1.2, 1.5.99.8
   H(+) + H(+) + NADH(2-) + (S)-1-pyrroline-5-carboxylate <-> L-proline + NAD(+)  (intracellular)
   Genes: AN4355_2 or AN6025_2 or AN7387_2 or AN9279_2

28. trans-4-Hydroxy-L-proline:NAD+ 5-oxidoreductase (MNXR3011_i), EC 1.5.1.12, 1.5.1.2
   H(+) + H(+) + NADH(2-) + 1-pyrroline-3-hydroxy-5-carboxylate <-> NAD(+) + trans-4-hydroxy-L-proline zwitterion  (intracellular)
   Genes: AN4355_2 or AN6025_2 or AN7387_2 or AN9279_2

29. trans-4-Hydroxy-L-proline:(acceptor) oxidoreductase (MNXR59472_i), EC 1.5.-.-, 1.5.1.12, 1.5.99.8
   H(+) + FADH2 + 1-pyrroline-3-hydroxy-5-carboxylate <-> trans-4-hydroxy-L-proline zwitterion + FAD  (intracellular)
   Genes: AN4355_2 or AN6025_2 or AN7387_2 or AN9279_2

30. L-1-Pyrroline-3-hydroxy-5-carboxylate:NAD+ oxidoreductase (MNXR26532_i), EC 1.5.1.-, 1.5.1.12
   2 H2O + NAD(+) + 1-pyrroline-3-hydroxy-5-carboxylate <-> H(+) + NADH(2-) + 4-hydroxy-L-glutamate(1-)  (intracellular)
   Genes: AN1733_2 or AN6022_2

31. L-1-Pyrroline-3-hydroxy-5-carboxylate:NADP+ oxidoreductase (MNXR26535_i), EC 1.5.1.12
   2 H2O + NADP(+) + 1-pyrroline-3-hydroxy-5-carboxylate <-> H(+) + 4-hydroxy-L-glutamate(1-) + NADPH  (intracellular)
   Genes: AN1733_2 or AN6022_2

32. L-erythro-4-Hydroxyglutamate:NAD+ oxidoreductase (MNXR54919_i), EC 1.5.1.12, 1.5.99.8
   H2O + L-4-hydroxyglutamate semialdehyde + NAD(+) <-> 2 H(+) + NADH(2-) + 4-hydroxy-L-glutamate(1-)  (intracellular)
   Genes: AN1733_2 or AN6022_2

33. 4-aminobutanal:NAD+ 1-oxidoreductase (MNXR337_i), EC 1.2.1.-, 1.2.1.19, 1.2.1.3
   H2O + 4-ammoniobutanal + NAD(+) <-> 2 H(+) + NADH(2-) + 4-aminobutanoate  (intracellular)
   Genes: AN0554_2

34. 4-Aminobutyraldehyde:NAD+ oxidoreductase (MNXR14923_i), EC 1.2.1.3
   H2O + 4-ammoniobutanal + NADP(+) <-> 2 H(+) + 4-aminobutanoate + NADPH  (intracellular)
   Genes: AN0554_2

35. N4-Acetylaminobutanal:NAD+ oxidoreductase (MNXR3689_i), EC 1.2.1.3
   2 H(+) + NADH(2-) + 4-acetamidobutanoate <-> 4-acetamidobutanal + H2O + NAD(+)  (intracellular)
   Genes: AN0554_2

36. L-proline:(acceptor) oxidoreductase (MNXR56693_i), EC 1.5.99.8
   H(+) + AH2 + (S)-1-pyrroline-5-carboxylate <-> L-proline + an oxidized electron acceptor  (intracellular)
   Genes: AN4355_2 or AN6025_2 or AN7387_2 or AN9279_2

37. L-Glutamine amidohydrolase (MNXR32746_i), EC 1.4.1.13, 1.4.7.1, 3.5.1.2, 3.5.1.38, 4.3.3.6, 6.3.5.4, 6.3.5.5
   H2O + L-glutamine zwitterion <-> NH4(+) + L-glutamate  (intracellular)
   Genes: AN4159_2 or AN6654_2

38. Urea amidohydrolase (MNXR5297_i), EC 3.5.1.5
   2 H(+) + urea + H2O <-> CO(2) + 2 NH4(+)  (intracellular)
   Genes: AN0431_2

39. S-adenosyl-L-methionine carboxy-lyase [(5-deoxy-5-adenosyl)(3-aminopropyl)methylsulfonium-forming] (MNXR484_i), EC 4.1.1.50
   H(+) + S-adenosyl-L-methionine <-> CO(2) + S-adenosylmethioninaminium  (intracellular)
   Genes: AN8231_2

40. S-adenosylmethioninamine:putrescine 3-aminopropyltransferase (MNXR4892_i), EC 2.5.1.16
   H(+) + spermidine(3+) + 5'-S-methyl-5'-thioadenosine <-> putrescine + S-adenosylmethioninaminium  (intracellular)
   Genes: AN0687_2

41. S-adenosylmethioninamine:spermidine 3-aminopropyltransferase (MNXR4895_i), EC 2.5.1.16, 2.5.1.22
   H(+) + 5'-S-methyl-5'-thioadenosine + spermine(4+) <-> spermidine(3+) + S-adenosylmethioninaminium  (intracellular)
   Genes: AN0687_2

42. Agmatine amidinohydrolase (MNXR558_i), EC 3.5.3.11
   H2O + agmatinium(2+) <-> urea + putrescine  (intracellular)
   Genes: AN6869_2 or AN7488_2 or AN7669_2

43. L-ornithine carboxy-lyase (putrescine-forming) (MNXR3986_i), EC 4.1.1.17
   H(+) + L-ornithinium(1+) <-> putrescine + CO(2)  (intracellular)
   Genes: AN3846_2

44. 4-Guanidinobutanamide amidohydrolase (MNXR55041_i), EC 3.5.1.4
   H2O + 4-guanidiniumylbutanamide(1+) <-> 4-guanidinobutanoic acid zwitterion + NH4(+)  (intracellular)
   Genes: AN2662_2 or AN2879_2 or AN3957_2 or AN8303_2 or AN8777_2

45. N-acetyl-L-citrulline amidohydrolase (MNXR8886_i), EC 3.5.1.16, 3.5.1.-
   H2O + N-acetyl-L-citrullinate <-> L-citrulline zwitterion + acetate  (intracellular)
   Genes: AN5749_2

46. ATP:N-acetyl-L-glutamate 5-phosphotransferase (MNXR382_i), EC 2.7.2.8
   ATP + N-acetyl-L-glutamate(2-) <-> N-acetyl-L-gamma-glutamyl phosphate(3-) + ADP  (intracellular)
   Genes: AN8770_2